Gut microbiome atlas model msp_0693: Thiamine metabolism
Organism: unclassified Lachnoclostridium (metagenomic species pangenome msp_0693)
10 reactions.
The model file names no subsystems; reactions are grouped by the subsystem or pathway that their identifiers have in BiGG, VMH, KEGG or MetaCyc, so a group may be only a fragment of its pathway.

- Pyruvate + H+ + Glyceraldehyde3-phosphate -> CO2 + 1-deoxy-D-xylulose5-phosphate in the cytosol. 1-Deoxy-D-xylulose-5-phosphate pyruvate-lyase (carboxylating) (EC 2.2.1.7), no gene assigned.
- L-Cysteine + C15811 <-> L-Alanine + C15812 in the cytosol. L-cysteine:[ThiI] sulfurtransferase (EC 2.8.1.7), no gene assigned.
- H2O + TPP -> Phosphate + H+ + Thiamine phosphate in the cytosol. Thiamin diphosphate phosphohydrolase (EC 3.6.1.15), no gene assigned.
- H2O + Thiamine phosphate -> Phosphate + H+ + Thiamin in the cytosol. thiamin phosphatase, extracellular (EC 3.1.3.-, 3.1.3.2), no gene assigned.
- ATP + Thiamin -> AMP + TPP in the cytosol. ATP:thiamin pyrophosphotransferase (EC 2.7.6.2), no gene assigned.
- H2O + Thiamin -> H+ + Toxopyrimidine + 4-Methyl-5--2-hydroxyethyl-thiazole in the cytosol. Thiamin hydrolase (EC 3.5.99.2), no gene assigned.
- ATP + Toxopyrimidine -> ADP + 4-Amino-5-phosphomethyl-2-methylpyrimidine in the cytosol. ATP:4-amino-5-hydroxymethyl-2-methylpyrimidine 5-phosphotransferase (EC 2.7.1.49), no gene assigned.
- ATP + 4-Amino-5-phosphomethyl-2-methylpyrimidine <-> ADP + 4-Amino-2-methyl-5-diphosphomethylpyrimidine in the cytosol. ATP:4-amino-2-methyl-5-phosphomethylpyrimidine phosphotransferase (EC 2.7.4.7), no gene assigned.
- H+ + 4-Methyl-5--2-phosphoethyl-thiazole + 4-Amino-2-methyl-5-diphosphomethylpyrimidine <-> PPi + Thiamine phosphate in the cytosol. 2-Methyl-4-amino-5-hydroxymethylpyrimidine-diphosphate:4-methyl-5- (EC 2.5.1.3), no gene assigned.
- ATP + 4-Methyl-5--2-hydroxyethyl-thiazole -> ADP + 4-Methyl-5--2-phosphoethyl-thiazole in the cytosol. ATP:4-methyl-5-(2-hydroxyethyl)-thiazole 2-phosphotransferase (EC 2.7.1.50), no gene assigned.